# Glyoxylate and dicarboxylate metabolism - Brevibacterium flavum
KEGG pathway bfv00630
Organism: Brevibacterium flavum (Prokaryotes > Bacteria > Actinomycetota > Corynebacterium)
Derived from the reference map by orthology, which does not show that the pathway is active here.
Class: Metabolism > Carbohydrate metabolism

## Glyoxylate cycle (module M00012, complete in this genome)
1. Acetyl-CoA + Oxaloacetate <=> Citrate. Citrate + CoA <=> Acetyl-CoA + H2O + Oxaloacetate (R00351, EC 2.3.3.1, 2.3.3.5). Catalysed by citrate synthase: gltA (C628_04595); 2-methylcitrate synthase: C628_03740, C628_03925.
2. Citrate <=> cis-Aconitate. Citrate <=> cis-Aconitate + H2O (R01325, EC 4.2.1.3). Catalysed by aconitate hydratase: C628_08430.
3. cis-Aconitate <=> Isocitrate. Isocitrate <=> cis-Aconitate + H2O (R01900, EC 4.2.1.3). Catalysed by aconitate hydratase: C628_08430.
4. Isocitrate => Glyoxylate. Isocitrate <=> Succinate + Glyoxylate (R00479, EC 4.1.3.1). Catalysed by isocitrate/methylisocitrate lyase: C628_11285.
5. Acetyl-CoA + Glyoxylate <=> (S)-Malate. (S)-Malate + CoA <=> Acetyl-CoA + H2O + Glyoxylate (R00472, EC 2.3.3.9). Catalysed by malate synthase: C628_11280.
6. (S)-Malate <=> Oxaloacetate. (S)-Malate + NAD+ <=> Oxaloacetate + NADH + H+ (R00342, EC 1.1.1.37). Catalysed by malate dehydrogenase: C628_11525.

## Propanoyl-CoA metabolism, propanoyl-CoA => succinyl-CoA (module M00741, complete in this genome)
1. Propanoyl-CoA => (S)-Methylmalonyl-CoA. ATP + Propanoyl-CoA + HCO3- <=> ADP + Orthophosphate + (S)-Methylmalonyl-CoA (R01859, EC 6.4.1.3). Catalysed by acetyl-CoA/propionyl-CoA/long-chain acyl-CoA carboxylase, biotin carboxylase, biotin carboxyl carrier protein: C628_03945; propionyl-CoA/long-chain acyl-CoA carboxylase carboxyl transferase subunit: C628_03980, C628_03985; acyl-CoA carboxylase epsilon subunit: C628_03975.
2. (S)-Methylmalonyl-CoA => (R)-Methylmalonyl-CoA. (R)-Methylmalonyl-CoA <=> (S)-Methylmalonyl-CoA (R02765, EC 5.1.99.1). Catalysed by methylmalonyl-CoA/ethylmalonyl-CoA epimerase: C628_06565.
3. (R)-Methylmalonyl-CoA <=> Succinyl-CoA (R00833, EC 5.4.99.2). Catalysed by methylmalonyl-CoA mutase: C628_08375, C628_08380.

## Further reactions
* Acetyl-CoA => Acetoacetyl-CoA. 2 Acetyl-CoA <=> CoA + Acetoacetyl-CoA (R00238, EC 2.3.1.9). Catalysed by acetyl-CoA C-acetyltransferase: C628_11590.
* (2S)-Ethylmalonyl-CoA <=> (2R)-Ethylmalonyl-CoA (R09979, EC 5.1.99.1). Catalysed by methylmalonyl-CoA/ethylmalonyl-CoA epimerase: C628_06565.
* 2-Phosphoglycolate => Glycolate. 2-Phosphoglycolate + H2O <=> Glycolate + Orthophosphate (R01334, EC 3.1.3.18). Catalysed by phosphoglycolate phosphatase: C628_10815.
* Hydrogen peroxide => Oxygen. 2 Hydrogen peroxide <=> Oxygen + 2 H2O (R00009, EC 1.11.1.6). Catalysed by catalase: C628_01455.
* Glycine => L-Serine. 5,10-Methylenetetrahydrofolate + Glycine + H2O <=> Tetrahydrofolate + L-Serine (R00945, EC 2.1.2.1). Catalysed by glycine hydroxymethyltransferase: glyA (C628_05445).
* Glycine => Ammonia. Glycine + Tetrahydrofolate + NAD+ <=> 5,10-Methylenetetrahydrofolate + Ammonia + CO2 + NADH + H+ (R01221, EC 1.4.1.27). Catalysed by dihydrolipoyl dehydrogenase: C628_02245.
* 2-Oxoglutarate + Glyoxylate => 2-Hydroxy-3-oxoadipate. 2-Hydroxy-3-oxoadipate + CO2 <=> 2-Oxoglutarate + Glyoxylate (R00474, EC 2.2.1.5). Catalysed by multifunctional 2-oxoglutarate metabolism enzyme: kgd (C628_06120).
* L-Glutamate => L-Glutamine. ATP + L-Glutamate + Ammonia <=> ADP + Orthophosphate + L-Glutamine (R00253, EC 6.3.1.2). Catalysed by glutamine synthetase: C628_10685, C628_10750.
* Hydroxypyruvate <=> 2-Hydroxy-3-oxopropanoate (R01394, EC 5.3.1.22). Catalysed by hydroxypyruvate isomerase: C628_10185.
* D-Glycerate => 2-Phospho-D-glycerate. D-Glycerate + ATP <=> 2-Phospho-D-glycerate + ADP (R08572, EC 2.7.1.165). Catalysed by glycerate 2-kinase: C628_10040.
* N-Formylderivatives => Formate. 10-Formyltetrahydrofolate + H2O <=> Formate + Tetrahydrofolate (R00944, EC 3.5.1.10). Catalysed by formyltetrahydrofolate deformylase: purU (C628_02325).

## Compounds on the reference map, across all species
Oxygen; CO2; Ammonia; Pyruvate; Acetyl-CoA; L-Glutamate; 2-Oxoglutarate; Hydrogen peroxide; Acetate; Oxaloacetate; Glycine; Succinate; Glyoxylate; Formate; L-Glutamine; L-Serine; Succinyl-CoA; Propanoyl-CoA; Glycerone phosphate; Butanoyl-CoA; (S)-Malate; Citrate; Glycolate; Hydroxypyruvate; 3-Phospho-D-glycerate; Oxalate; D-Glycerate; Glycolaldehyde; Isocitrate; Oxalyl-CoA; Acetoacetyl-CoA; cis-Aconitate; meso-Tartaric acid; 2-Phospho-D-glycerate; (S)-Methylmalonyl-CoA; Formyl-CoA; Crotonoyl-CoA; Pentanoyl-CoA; (R,R)-Tartaric acid; Dihydroxyfumarate; 2-Phosphoglycolate; 4-Hydroxy-2-oxoglutarate; 2-Hydroxy-3-oxopropanoate; D-Ribulose 1,5-bisphosphate; (R)-Methylmalonyl-CoA; Ethylene glycol; Mesaconate; 3-Ethylmalate; 3-Oxalomalate; 3-Propylmalate; Formyl phosphate; 2-Hydroxy-3-oxoadipate; 2-Hydroxy-3-oxosuccinate; trans-2,3-Epoxysuccinate; (R)-3-Hydroxybutanoyl-CoA; L-threo-3-Methylaspartate; L-Malyl-CoA; L-erythro-3-Methylmalyl-CoA; 2-Methylfumaryl-CoA; N-Formylderivatives; (2S)-Ethylmalonyl-CoA; (2S)-Methylsuccinyl-CoA; (2R)-Ethylmalonyl-CoA; D-Ribulose 1-phosphate

## Modules complete in this genome
* Glyoxylate cycle (M00012)
* Propanoyl-CoA metabolism, propanoyl-CoA => succinyl-CoA (M00741)

## Related pathways
* Glycolysis / Gluconeogenesis; Citrate cycle (TCA cycle); Pentose phosphate pathway; Ascorbate and aldarate metabolism; Fatty acid degradation; Purine metabolism; Alanine, aspartate and glutamate metabolism; Glycine, serine and threonine metabolism; Pyruvate metabolism; Carbon fixation by Calvin cycle; Vitamin B6 metabolism; Nitrogen metabolism
